EMBL GEMs Roseomonas aerilata DSM 19363: Cofactor and Prosthetic Group Biosynthesis
Organism: Roseomonas aerilata DSM 19363
127 reactions and 108 genes.
The model file names no subsystems; reactions are grouped by the subsystem or pathway that their identifiers have in BiGG, VMH, KEGG or MetaCyc, so a group may be only a fragment of its pathway.

1. 4-amino-4-deoxychorismate synthase, EC 2.6.1.85
   Chorismate + L-Glutamine => 4-amino-4-deoxychorismate + L-Glutamate  (cytosol)

2. 4-aminobenzoate synthase, EC 4.1.3.38
   4-amino-4-deoxychorismate => 4-Aminobenzoate + H+ + Pyruvate  (cytosol)
   Genes: WP_043830730.1

3. Dihydropteroate synthase, EC 2.5.1.15
   4-Aminobenzoate + 6-hydroxymethyl-dihydropterin pyrophosphate => Dihydropteroate + Diphosphate  (cytosol)
   Genes: WP_052401285.1

4. Dihydrofolate synthase, EC 6.3.2.17
   ATP + Dihydropteroate + L-Glutamate => ADP + 7,8-Dihydrofolate + H+ + Phosphate  (cytosol)
   Genes: WP_084698007.1

5. Dihydrofolate reductase, EC 1.5.1.3
   7,8-Dihydrofolate + H+ + NADPH <=> NADP+ + 5,6,7,8-Tetrahydrofolate  (cytosol)

6. Gamma-glutamylcysteine synthetase, EC 6.3.2.2
   ATP + L-Cysteine + L-Glutamate => ADP + Gamma-L-Glutamyl-L-cysteine + H+ + Phosphate  (cytosol)

7. Glutathione synthetase, EC 6.3.2.3
   ATP + Gamma-L-Glutamyl-L-cysteine + Glycine => ADP + Reduced glutathione + H+ + Phosphate  (cytosol)
   Genes: WP_043832517.1

8. Formaldehyde glutathione ligase (spontaneous), EC 4.4.1.22
   Formaldehyde + Reduced glutathione <=> Hydroxymethylglutathione  (cytosol)
   Genes: none (spontaneous)

9. Formaldehyde dehydrogenase, EC 1.1.1, 1.1.1.284
   Hydroxymethylglutathione + NAD+ <=> S-Formylglutathione + H+ + NADH  (cytosol)
   Genes: WP_043836408.1

10. S-Formylglutathione hydralase, EC 3.1.2.12
   S-Formylglutathione + H2O => Formate + Reduced glutathione + H+  (cytosol)

11. Glutathione oxidoreductase, EC 1.8.1.7
   Oxidized glutathione + H+ + NADPH <=> 2 Reduced glutathione + NADP+  (cytosol)
   Genes: WP_052401356.1

12. Glutamyl-tRNA synthetase, EC 6.1.1.24
   ATP + L-Glutamate + TRNA (Glu) => AMP + L-Glutamyl-tRNA(Glu) + Diphosphate  (cytosol)
   Genes: WP_043829049.1 or WP_043831184.1 or WP_043835678.1

13. Glutamyl-tRNA reductase, EC 1.2.1.70
   L-Glutamyl-tRNA(Glu) + H+ + NADPH => L-Glutamate 1-semialdehyde + NADP+ + TRNA (Glu)  (cytosol)

14. Glutamate-1-semialdehyde aminotransferase, EC 5.4.3.8
   L-Glutamate 1-semialdehyde <=> 5-Amino-4-oxopentanoate  (cytosol)
   Genes: WP_043835819.1 or WP_084698372.1

15. Porphobilinogen synthase, EC 4.2.1.24
   2 5-Amino-4-oxopentanoate => H+ + 2 H2O + Porphobilinogen  (cytosol)
   Genes: WP_043831103.1

16. Hydroxymethylbilane synthase, EC 4.3.1.8
   H2O + 4 Porphobilinogen => Hydroxymethylbilane + 4 Ammonium  (cytosol)

17. Uroporphyrinogen-III synthase, EC 4.2.1.75
   Hydroxymethylbilane => H2O + Uroporphyrinogen III  (cytosol)
   Genes: WP_052401955.1

18. Uroporphyrinogen methyltransferase, EC 2.1.1.107
   2 S-Adenosyl-L-methionine + Uroporphyrinogen III => 2 S-Adenosyl-L-homocysteine + Dihydrosirohydrochlorin + H+  (cytosol)
   Genes: WP_052401955.1 or WP_052401958.1

19. Sirohydrochlorin dehydrogenase (NAD), EC 1.3.1.76
   Dihydrosirohydrochlorin + NAD+ => H+ + NADH + Sirohydrochlorin  (cytosol)
   Genes: WP_052401958.1

20. Sirohydrochlorin ferrochelatase, EC 4.99.1.4
   Fe2+ + Sirohydrochlorin => 3 H+ + Siroheme  (cytosol)
   Genes: WP_052401958.1

21. Uroporphyrinogen decarboxylase (uroporphyrinogen III), EC 4.1.1.37
   4 H+ + Uroporphyrinogen III => 4 CO2 + Coproporphyrinogen III  (cytosol)
   Genes: WP_043832529.1

22. Coproporphyrinogen oxidase (O2 required), EC 1.3.3.3
   Coproporphyrinogen III + 2 H+ + O2 => 2 CO2 + 2 H2O + Protoporphyrinogen IX  (cytosol)
   Genes: WP_084697949.1

23. Protoporphyrinogen oxidase (aerobic), EC 1.3.3.4
   1.5 O2 + Protoporphyrinogen IX => 3 H2O + Protoporphyrin  (cytosol)
   Genes: WP_043832546.1 or WP_043838165.1

24. Ferrochelatase, EC 4.99.1.1
   Fe2+ + Protoporphyrin => 2 H+ + Protoheme  (cytosol)
   Genes: WP_084697995.1

25. Heme O synthase, EC 2.5.1.-
   Farnesyl diphosphate + H2O + Protoheme => Heme O + Diphosphate  (cytosol)
   Genes: WP_043837063.1

26. Oxygen Independent coproporphyrinogen-III oxidase, EC 1.3.99.22
   2 S-Adenosyl-L-methionine + Coproporphyrinogen III => 2 CO2 + 2 5'-Deoxyadenosine + 2 L-Methionine + Protoporphyrinogen IX  (cytosol)
   Genes: WP_043832907.1 or WP_052401497.1

27. 5'-deoxyadenosine nuclosidase
   5'-Deoxyadenosine + H2O => 5'-deoxyribose + Adenine  (cytosol)

28. O-Phospho-4-hydroxy-L-threonine:2-oxoglutarate aminotransferase, EC 2.6.1.52
   L-Glutamate + 2-Oxo-3-hydroxy-4-phosphobutanoate <=> 2-Oxoglutarate + O-Phospho-4-hydroxy-L-threonine  (cytosol)

29. 4-Hydroxy-L-threonine synthase, EC 4.2.3.1
   H2O + O-Phospho-4-hydroxy-L-threonine => 4-Hydroxy-L-threonine + Phosphate  (cytosol)
   Genes: WP_043830237.1

30. Pyridoxine 5'-phosphate synthase
   1-deoxy-D-xylulose 5-phosphate + NAD+ + O-Phospho-4-hydroxy-L-threonine => CO2 + H+ + 2 H2O + NADH + Pyridoxine 5'-phosphate + Phosphate  (cytosol)
   Genes: WP_043834934.1 and WP_043836432.1

31. Pyridoxine 5'-phosphate oxidase, EC 1.4.3.5
   O2 + Pyridoxine 5'-phosphate => Hydrogen peroxide + Pyridoxal 5'-phosphate  (cytosol)
   Genes: WP_052402517.1

32. D-alanine transaminase
   D-Alanine + Pyridoxal 5'-phosphate => Pyridoxamine 5'-phosphate + Pyruvate  (cytosol)
   Genes: WP_043831100.1 or WP_043831145.1

33. Hypothetical enyme, EC 3.1.3.74
   H2O + Pyridoxamine 5'-phosphate => Phosphate + Pyridoxamine  (cytosol)

34. Pyridoxamine kinase, EC 2.7.1.35
   ATP + Pyridoxamine => ADP + H+ + Pyridoxamine 5'-phosphate  (cytosol)
   Genes: WP_043829293.1

35. Pyridoxamine 5'-phosphate oxidase, EC 1.4.3.5
   H2O + O2 + Pyridoxamine 5'-phosphate => Hydrogen peroxide + Ammonium + Pyridoxal 5'-phosphate  (cytosol)
   Genes: WP_052402517.1

36. Alanine transaminase
   L-Alanine + Pyridoxal 5'-phosphate => Pyridoxamine 5'-phosphate + Pyruvate  (cytosol)
   Genes: WP_043831100.1 or WP_043831145.1

37. Pyridoxal 5-phosphate phosphatase, EC 3.1.3.74
   H2O + Pyridoxal 5'-phosphate => Phosphate + Pyridoxal  (cytosol)
   Genes: WP_043829293.1

38. Pyridoxal kinase, EC 2.7.1.35
   ATP + Pyridoxal => ADP + H+ + Pyridoxal 5'-phosphate  (cytosol)
   Genes: WP_043829293.1

39. Pyridoxine 5-phosphate phosphatase, EC 3.1.3.74
   H2O + Pyridoxine 5'-phosphate => Phosphate + Pyridoxine  (cytosol)
   Genes: WP_043829293.1

40. Pyridoxine kinase, EC 2.7.1.35
   ATP + Pyridoxine => ADP + H+ + Pyridoxine 5'-phosphate  (cytosol)
   Genes: WP_043829293.1

41. S-adenosylmethione:2-demthylmenaquinole methyltransferase (menaquinone 8), EC 2.1.1.163
   2-Demethylmenaquinol 8 + S-Adenosyl-L-methionine => S-Adenosyl-L-homocysteine + H+ + Menaquinol 8  (cytosol)
   Genes: WP_043830484.1 or WP_043832208.1

42. 4-amino-2-methyl-5-phosphomethylpyrimidine synthetase
   5-amino-1-(5-phospho-D-ribosyl)imidazole + H2O => 4-Amino-2-methyl-5-phosphomethylpyrimidine + 2 Formate + 4 H+  (cytosol)
   Genes: WP_043832279.1

43. Phosphomethylpyrimidine kinase, EC 2.7.4.7
   4-Amino-2-methyl-5-phosphomethylpyrimidine + ATP => 2-Methyl-4-amino-5-hydroxymethylpyrimidine diphosphate + ADP  (cytosol)
   Genes: WP_043829216.1

44. Thiamine-phosphate diphosphorylase, EC 2.5.1.3
   2-Methyl-4-amino-5-hydroxymethylpyrimidine diphosphate + 4-Methyl-5-(2-phosphoethyl)-thiazole + H+ => Diphosphate + Thiamin monophosphate  (cytosol)
   Genes: WP_043829216.1

45. Thiamine-phosphate kinase, EC 2.7.4.16
   ATP + Thiamin monophosphate => ADP + Thiamine diphosphate  (cytosol)
   Genes: WP_084697890.1

46. 4-amino-2-methyl-5-phosphomethylpyrimidine synthetase
   5-amino-1-(5-phospho-D-ribosyl)imidazole + H2O + NAD+ => 4-Amino-2-methyl-5-phosphomethylpyrimidine + 2 Formate + 3 H+ + NADH  (cytosol)
   Genes: WP_043832279.1

47. Biotin synthase, EC 2.8.1.6
   Dethiobiotin + 2 Sulfur <=> Biotin + Hydrogen sulfide  (cytosol)

48. Cyclic pyranopterin monophosphate synthase, EC 4.1.99.18
   GTP + H2O => Cyclic pyranopterin monophosphate + Diphosphate  (cytosol)
   Genes: WP_043831178.1 and WP_043835484.1

49. Molybdopterin synthase
   Cyclic pyranopterin monophosphate + Cu2+ + 2 MoaD Protein with thiocarboxylate => 5 H+ + 2 MoaD Protein with carboxylate + Molybdopterin  (cytosol)
   Genes: WP_043832291.1 and WP_043832293.1

50. Molybdopterin synthase sulfurylase
   ATP + H+ + MoaD Protein with carboxylate => MoaD Protein with bound AMP + Diphosphate  (cytosol)
   Genes: WP_043836030.1

51. MoaD sulfuration (nadh, assumed)
   IscS with bound sulfur + MoaD Protein with bound AMP + NADH => AMP + IscS sulfur acceptor protein + MoaD Protein with thiocarboxylate + NAD+  (cytosol)
   Genes: WP_043832291.1 and WP_043833841.1

52. ISC Cysteine desulfuration
   L-Cysteine + IscS sulfur acceptor protein => L-Alanine + IscS with bound sulfur  (cytosol)
   Genes: WP_043833841.1 or WP_052401997.1

53. ISC [2Fe-2S] regeneration
   [2Fe-1S] desulfurated iron-sulfur cluster + IscS with bound sulfur + IscU scaffold protein => 4 H+ + IscS sulfur acceptor protein + IscU with bound [2Fe-2S] cluster  (cytosol)
   Genes: (WP_043829315.1 and WP_043833841.1) or (WP_043829315.1 and WP_052401997.1)

54. ISC [2Fe-2S] Synthesis II
   FADH2 + 2 Fe2+ + 2 IscS with bound sulfur + IscU with bound [2Fe-2S] cluster => FAD + 6 H+ + 2 IscS sulfur acceptor protein + IscU with two bound [2Fe-2S] clusters  (cytosol)
   Genes: WP_043829315.1 and WP_052401997.1

55. ISC [4Fe-4S] Reduction
   FADH2 + 2 H+ + IscU with two bound [2Fe-2S] clusters => FAD + IscU with bound [4Fe-4S] cluster  (cytosol)
   Genes: WP_043829315.1 or (WP_043829315.1 and WP_052401997.1)

56. ISC [4Fe-4S] Transfer
   4 H+ + IscU with bound [4Fe-4S] cluster => [4Fe-4S] iron-sulfur cluster + IscU scaffold protein  (cytosol)
   Genes: (WP_043829315.1 and WP_043829320.1) or (WP_043829315.1 and WP_052401997.1)

57. Lipoate synthase
   [4Fe-4S] iron-sulfur cluster + 2 S-Adenosyl-L-methionine + H+ + NAD+ + Octanoate (protein bound) => [2Fe-2S] iron-sulfur cluster + 2 5'-Deoxyadenosine + 2 Fe2+ + Lipoate (protein bound) + 2 L-Methionine + NADH  (cytosol)
   Genes: WP_084697896.1

58. Biotin synthase
   [2Fe-2S] iron-sulfur cluster + S-Adenosyl-L-methionine + Dethiobiotin => [2Fe-1S] desulfurated iron-sulfur cluster + Biotin + 5'-Deoxyadenosine + H+ + L-Methionine  (cytosol)

59. ISC [2Fe-2S] Transfer
   4 H+ + IscU with bound [2Fe-2S] cluster => [2Fe-2S] iron-sulfur cluster + IscU scaffold protein  (cytosol)
   Genes: (WP_043829315.1 and WP_043829320.1) or (WP_043829315.1 and WP_052401997.1)

60. Molybdopterin adenylyltransferase, EC 2.7.7.75
   ATP + H+ + Molybdopterin => Adenylated molybdopterin + Diphosphate  (cytosol)
   Genes: WP_043833173.1

61. Bis-molybdenum cofactor synthase
   Molybdenum cofactor + Adenylated molybdopterin => AMP + Bis-molybdenum cofactor + Cu2+  (cytosol)
   Genes: WP_043831180.1 or WP_043834036.1

62. Bis-molybdopterin guanine dinucleotide synthase (single GDP)
   Bis-molybdenum cofactor + GTP + H+ => Bis-molybdopterin mono-guanine dinucleotide + Diphosphate  (cytosol)
   Genes: WP_043834038.1 or WP_084698106.1 or (WP_043834038.1 and WP_084698106.1)

63. Bis-molybdopterin guanine dinucleotide synthase
   Bis-molybdopterin mono-guanine dinucleotide + GTP + H+ => Bis-molybdopterin guanine dinucleotide + Diphosphate  (cytosol)
   Genes: WP_043834038.1 or WP_084698106.1 or (WP_043834038.1 and WP_084698106.1)

64. Molybdenum cofactor synthase
   2 H+ + Molybdate + Adenylated molybdopterin => AMP + Cu2+ + H2O + Molybdenum cofactor  (cytosol)
   Genes: WP_043831180.1 or WP_043834036.1

65. 3,4-Dihydroxy-2-butanone-4-phosphate synthase, EC 4.1.99.12
   D-Ribulose 5-phosphate => 3,4-dihydroxy-2-butanone 4-phosphate + Formate + H+  (cytosol)
   Genes: WP_043831093.1 or WP_084698253.1

66. Riboflavin synthase, EC 2.5.1.78
   4-(1-D-Ribitylamino)-5-aminouracil + 3,4-dihydroxy-2-butanone 4-phosphate => 6,7-Dimethyl-8-(1-D-ribityl)lumazine + 2 H2O + Phosphate  (cytosol)
   Genes: WP_043831091.1 or (WP_043831091.1 and WP_043831096.1)

67. Riboflavin synthase, EC 2.5.1.9
   2 6,7-Dimethyl-8-(1-D-ribityl)lumazine => 4-(1-D-Ribitylamino)-5-aminouracil + Riboflavin  (cytosol)
   Genes: WP_043831091.1 or WP_043831096.1 or (WP_043831091.1 and WP_043831096.1)

68. Riboflavin kinase, EC 2.7.1.26
   ATP + Riboflavin => ADP + FMN + H+  (cytosol)
   Genes: WP_043830636.1 or WP_043838092.1

69. FMN adenylyltransferase, EC 2.7.7.2
   ATP + FMN + H+ => FAD + Diphosphate  (cytosol)
   Genes: WP_043830636.1

70. FMN reductase, EC 1.5.1.42
   FMN + H+ + NADH => Reduced FMN + NAD+  (cytosol)
   Genes: WP_043831288.1

71. 1-Deoxy-D-xylulose kinase, EC 2.7.1
   ATP + 1-deoxy-D-xylulose => ADP + 1-deoxy-D-xylulose 5-phosphate + H+  (cytosol)
   Genes: WP_043834092.1

72. 1-deoxy-D-xylulose reductoisomerase, EC 1.1.1.267
   1-deoxy-D-xylulose 5-phosphate + H+ + NADPH => 2-C-methyl-D-erythritol 4-phosphate + NADP+  (cytosol)
   Genes: WP_043831489.1

73. 2-C-methyl-D-erythritol 4-phosphate cytidylyltransferase, EC 2.7.7.60
   2-C-methyl-D-erythritol 4-phosphate + CTP + H+ => 4-(cytidine 5'-diphospho)-2-C-methyl-D-erythritol + Diphosphate  (cytosol)

74. 4-(cytidine 5'-diphospho)-2-C-methyl-D-erythritol kinase, EC 2.7.1.148
   4-(cytidine 5'-diphospho)-2-C-methyl-D-erythritol + ATP => 2-phospho-4-(cytidine 5'-diphospho)-2-C-methyl-D-erythritol + ADP + H+  (cytosol)
   Genes: WP_043832796.1

75. 2-C-methyl-D-erythritol 2,4-cyclodiphosphate synthase, EC 4.6.1.12
   2-phospho-4-(cytidine 5'-diphospho)-2-C-methyl-D-erythritol => 2-C-methyl-D-erythritol 2,4-cyclodiphosphate + CMP  (cytosol)
   Genes: WP_043835889.1

76. 2C-methyl-D-erythritol 2,4 cyclodiphosphate dehydratase
   2-C-methyl-D-erythritol 2,4-cyclodiphosphate + NADH => 1-hydroxy-2-methyl-2-(E)-butenyl 4-diphosphate + H2O + NAD+  (cytosol)
   Genes: WP_043833119.1 or WP_043838158.1

77. 1-hydroxy-2-methyl-2-(E)-butenyl 4-diphosphate reductase (dmpp), EC 1.17.1.2
   H+ + 1-hydroxy-2-methyl-2-(E)-butenyl 4-diphosphate + NADH => Dimethylallyl diphosphate + H2O + NAD+  (cytosol)
   Genes: WP_043832601.1 or WP_043836001.1

78. Dimethylallyltranstransferase, EC 2.5.1.1
   Dimethylallyl diphosphate + Isopentenyl diphosphate => Geranyl diphosphate + Diphosphate  (cytosol)
   Genes: WP_043829583.1 or WP_043836506.1

79. Geranyltranstransferase, EC 2.5.1.10
   Geranyl diphosphate + Isopentenyl diphosphate => Farnesyl diphosphate + Diphosphate  (cytosol)
   Genes: WP_043829583.1 or WP_043836506.1 or WP_084697845.1

80. Octaprenyl pyrophosphate synthase, EC 2.5.1.90
   Farnesyl diphosphate + 5 Isopentenyl diphosphate => All-trans-Octaprenyl diphosphate + 5 Diphosphate  (cytosol)
   Genes: WP_043836506.1

81. 1,4-dihydroxy-2-naphthoate octaprenyltransferase
   1,4-Dihydroxy-2-naphthoate + All-trans-Octaprenyl diphosphate => 2-Demethylmenaquinone 8 + CO2 + H+ + Diphosphate  (cytosol)

82. S-adenosylmethione:2-demethylmenaquinone methyltransferase
   2-Demethylmenaquinone 8 + S-Adenosyl-L-methionine => S-Adenosyl-L-homocysteine + H+ + Menaquinone 8  (cytosol)
   Genes: WP_043828883.1 or WP_043830484.1

83. Undecaprenyl diphosphate synthase, EC 2.5.1, 2.5.1.31, 2.5.1.
   Farnesyl diphosphate + 8 Isopentenyl diphosphate => 8 Diphosphate + Undecaprenyl diphosphate  (cytosol)
   Genes: WP_052401679.1

84. 1-hydroxy-2-methyl-2-(E)-butenyl 4-diphosphate reductase (ipdp), EC 1.17.1.2
   H+ + 1-hydroxy-2-methyl-2-(E)-butenyl 4-diphosphate + NADH => H2O + Isopentenyl diphosphate + NAD+  (cytosol)
   Genes: WP_043832601.1 or WP_043836001.1

85. Thiazole phosphate synthesis
   ATP + L-Cysteine + 1-deoxy-D-xylulose 5-phosphate + L-Tyrosine => 4-Methyl-5-(2-phosphoethyl)-thiazole + L-Alanine + AMP + CO2 + H+ + H2O + Diphosphate + 4-Hydroxy-benzyl alcohol  (cytosol)
   Genes: WP_043835165.1 or WP_084697890.1

86. Erythrose 4-phosphate dehydrogenase, EC 1.2.1.72
   D-Erythrose 4-phosphate + H2O + NAD+ <=> 4-Phospho-D-erythronate + 2 H+ + NADH  (cytosol)
   Genes: WP_043829552.1

87. Erythronate 4-phosphate (4per) dehydrogenase, EC 1.1.1.290
   4-Phospho-D-erythronate + NAD+ <=> H+ + NADH + 2-Oxo-3-hydroxy-4-phosphobutanoate  (cytosol)
   Genes: WP_052402598.1

88. GDP diphosphokinase, EC 2.7.6.5
   ATP + GDP => AMP + H+ + Guanosine 3',5'-bis(diphosphate)  (cytosol)
   Genes: WP_084697894.1

89. Guanosine-3',5'-bis(diphosphate) 3'-diphosphatase, EC 3.1.7.2
   H2O + Guanosine 3',5'-bis(diphosphate) => GDP + Diphosphate  (cytosol)
   Genes: WP_043835870.1 or WP_084697894.1

90. Glutathione hydralase (periplasmic), EC 3.4.19, 3.4.19.13
   Reduced glutathione + H2O => Cys-Gly + L-Glutamate  (periplasm)
   Genes: WP_043837784.1 or WP_043837982.1

91. GTP cyclohydrolase I, EC 3.5.4.16
   GTP + H2O => 2-Amino-4-hydroxy-6-(erythro-1,2,3-trihydroxypropyl)dihydropteridine triphosphate + Formate + H+  (cytosol)
   Genes: WP_043834844.1 or WP_052401399.1 or WP_084698317.1

92. Dihydroneopterin triphosphate pyrophosphatase, EC 3.6.1.67
   2-Amino-4-hydroxy-6-(erythro-1,2,3-trihydroxypropyl)dihydropteridine triphosphate + H2O => Dihydroneopterin monophosphate + H+ + Diphosphate  (cytosol)
   Genes: WP_043832212.1 or WP_043836401.1 or WP_043839568.1 or WP_052401418.1

93. Dihydroneopterin monophosphate dephosphorylase, EC 3.6.1.-
   Dihydroneopterin monophosphate + H2O => Dihydroneopterin + Phosphate  (cytosol)
   Genes: WP_043832212.1 or WP_043836401.1 or WP_043838560.1 or WP_043839568.1

94. Dihydroneopterin aldolase reversible, EC 4.1.2.25
   Dihydroneopterin <=> 6-hydroxymethyl dihydropterin + Glycolaldehyde  (cytosol)
   Genes: WP_043832222.1

95. 6-hydroxymethyl-dihydropterin pyrophosphokinase, EC 2.7.6.3
   6-hydroxymethyl dihydropterin + ATP => 6-hydroxymethyl-dihydropterin pyrophosphate + AMP + H+  (cytosol)
   Genes: WP_043831454.1

96. GTP cyclohydrolase II (25drapp), EC 3.5.4.25
   GTP + 3 H2O => 2,5-Diamino-6-(ribosylamino)-4-(3H)-pyrimidinone 5'-phosphate + Formate + 2 H+ + Diphosphate  (cytosol)
   Genes: WP_043831093.1 or WP_084698253.1

97. Diaminohydroxyphosphoribosylaminopryrimidine deaminase (25drapp), EC 3.5.4.26
   2,5-Diamino-6-(ribosylamino)-4-(3H)-pyrimidinone 5'-phosphate + H+ + H2O => 5-Amino-6-(5'-phosphoribosylamino)uracil + Ammonium  (cytosol)
   Genes: WP_052401647.1

98. 5-amino-6-(5-phosphoribosylamino)uracil reductase, EC 1.1.1.193
   5-Amino-6-(5'-phosphoribosylamino)uracil + H+ + NADPH => 5-Amino-6-(5'-phosphoribitylamino)uracil + NADP+  (cytosol)
   Genes: WP_052401647.1

99. Pyrimidine phosphatase, EC 3.1.3.-
   5-Amino-6-(5'-phosphoribitylamino)uracil + H2O => 4-(1-D-Ribitylamino)-5-aminouracil + Phosphate  (cytosol)

100. GTP diphosphokinase, EC 2.7.6.5
   ATP + GTP => AMP + Guanosine 3'-diphosphate 5'-triphosphate + H+  (cytosol)
   Genes: WP_084697894.1

101. Guanosine 3'-diphosphate 5'-triphosphate 3'-diphosphatase, EC 3.1.7.2
   Guanosine 3'-diphosphate 5'-triphosphate + H2O => GTP + Diphosphate  (cytosol)
   Genes: WP_043835870.1 or WP_084697894.1

102. Hydroxymethylpyrimidine kinase (ATP), EC 2.7.1.49
   4-Amino-5-hydroxymethyl-2-methylpyrimidine + ATP => 4-Amino-2-methyl-5-phosphomethylpyrimidine + ADP + H+  (cytosol)
   Genes: WP_043829216.1 or WP_043829293.1

103. Isochorismate synthase, EC 5.4.4.2
   Chorismate <=> Isochorismate  (cytosol)

104. Isochorismatase, EC 3.3.2.1
   H2O + Isochorismate => 2,3-Dihydro-2,3-dihydroxybenzoate + Pyruvate  (cytosol)
   Genes: WP_043832072.1

105. 2,3-dihydro-2,3-dihydroxybenzoate dehydrogenase, EC 1.3.1.28
   2,3-Dihydro-2,3-dihydroxybenzoate + NAD+ <=> 2,3-Dihydroxybenzoate + H+ + NADH  (cytosol)
   Genes: WP_043830710.1 or WP_052401853.1

106. 2,3-dihydroxybenzoate adenylate synthase, EC 2.7.7.58
   2,3-Dihydroxybenzoate + ATP + H+ => (2,3-Dihydroxybenzoyl)adenylate + Diphosphate  (cytosol)

107. Enterochelin synthase
   3 (2,3-Dihydroxybenzoyl)adenylate + 3 L-seryl-AMP => 6 AMP + Enterochelin + 9 H+  (cytosol)

108. Lipoyl(octanoyl) transferase
   H+ + Octanoyl-ACP (n-C8:0ACP) => Acyl carrier protein + Octanoate (protein bound)  (cytosol)
   Genes: WP_084697987.1

109. 3-methyl-2-oxobutanoate hydroxymethyltransferase, EC 2.1.2.11
   3-Methyl-2-oxobutanoate + H2O + 5,10-Methylenetetrahydrofolate => 2-Dehydropantoate + 5,6,7,8-Tetrahydrofolate  (cytosol)

110. 2-dehydropantoate 2-reductase, EC 1.1.1.169
   2-Dehydropantoate + H+ + NADPH => NADP+ + (R)-Pantoate  (cytosol)
   Genes: WP_043829160.1 or WP_043833227.1

111. Pantothenate synthase, EC 6.3.2.1
   Beta-Alanine + ATP + (R)-Pantoate => AMP + H+ + (R)-Pantothenate + Diphosphate  (cytosol)
   Genes: WP_043832648.1

112. Pantothenate kinase, EC 2.7.1.33
   ATP + (R)-Pantothenate => D-4'-Phosphopantothenate + ADP + H+  (cytosol)
   Genes: WP_043831240.1

113. NAD diphosphatase, EC 3.6.1.9
   H2O + NAD+ => AMP + 2 H+ + NMN  (cytosol)
   Genes: WP_043828915.1 or WP_043836248.1

114. Nicotinamide-nucleotide adenylyltransferase, EC 2.7.7.18
   ATP + H+ + NMN => NAD+ + Diphosphate  (cytosol)

115. NMN nucleosidase, EC 3.2.2.14
   H2O + NMN => H+ + Nicotinamide + Alpha-D-Ribose 5-phosphate  (cytosol)

116. Nicotinamidase, EC 3.5.1.19
   H2O + Nicotinamide => Nicotinate + Ammonium  (cytosol)
   Genes: WP_043833776.1 or WP_043834965.1

117. NAD kinase, EC 2.7.1.23
   ATP + NAD+ => ADP + H+ + NADP+  (cytosol)
   Genes: WP_084698185.1

118. Nmn hydrolysis, EC 3.1.3.5
   H2O + NMN => Phosphate + N Ribosylnicotinamide C11H15N2O5  (extracellular space)
   Genes: WP_084697834.1

119. Phosphopantothenoylcysteine decarboxylase, EC 4.1.1.36
   N-((R)-4-Phosphopantothenoyl)-L-cysteine + H+ => CO2 + Pantetheine 4'-phosphate  (cytosol)
   Genes: WP_084697843.1

120. Pantetheine-phosphate adenylyltransferase, EC 2.7.7.3
   ATP + H+ + Pantetheine 4'-phosphate => Dephospho-CoA + Diphosphate  (cytosol)
   Genes: WP_043835791.1

121. Dephospho-CoA kinase, EC 2.7.1.24
   ATP + Dephospho-CoA => ADP + CoA + H+  (cytosol)
   Genes: WP_043832522.1

122. Ribosylnicotinamide kinase, EC 2.7.1.22
   ATP + N Ribosylnicotinamide C11H15N2O5 => ADP + H+ + NMN  (cytosol)
   Genes: WP_043834370.1

123. (L-seryl)adenylate synthase
   ATP + H+ + L-Serine <=> Diphosphate + L-seryl-AMP  (cytosol)

124. O-succinylbenzoate-CoA synthase, EC 4.2.1.113
   2-Succinyl-6-hydroxy-2,4-cyclohexadiene-1-carboxylate => H2O + O-Succinylbenzoate  (cytosol)
   Genes: WP_043829462.1

125. O-succinylbenzoate-CoA ligase, EC 6.2.1.26
   ATP + CoA + O-Succinylbenzoate => AMP + Diphosphate + O-Succinylbenzoyl-CoA  (cytosol)
   Genes: WP_043831785.1

126. 1,4-dihydroxy-2-napthoyl-CoA synthase
   H+ + O-Succinylbenzoyl-CoA => 1,4-dihydroxy-2-napthoyl-CoA + H2O  (cytosol)

127. 1,4-dihydroxy-2-napthoyl-CoA thioesterase
   1,4-dihydroxy-2-napthoyl-CoA + H2O => CoA + 1,4-Dihydroxy-2-naphthoate + H+  (cytosol)
   Genes: WP_043829202.1